XMP biosynthesis via de novo pathway in Anoxybacillus ayderensis

Class: Purine metabolism. Proteins placed by automatic annotation (unreviewed entries).

Sub-pathway: XMP from IMP
Step 1 of 1: IMP dehydrogenase (EC 1.1.1.205). Genes: guaB (JV16_02867, A0A0D0HKZ8)
  IMP + NAD(+) + H2O = XMP + NADH + H(+) [RHEA:11708]
